L-homocysteine biosynthesis in Phaeobacter gallaeciensis

Class: Amino-acid biosynthesis. Proteins placed by automatic annotation (unreviewed entries).

Sub-pathway: L-homocysteine from S-adenosyl-L-homocysteine
Step 1 of 1: adenosylhomocysteinase (EC 3.13.2.1). Genes: ahcY (JL2886_02280, A0A1B0ZST6)
  S-adenosyl-L-homocysteine + H2O = L-homocysteine + adenosine [RHEA:21708]
